Pathway: Glycerolipid metabolism - Streptococcus ruminantium
KEGG pathway srq00561
Organism: Streptococcus ruminantium (Prokaryotes > Bacteria > Bacilli > Streptococcus)
Projected from a reference pathway through KEGG orthologs, so not all of it need apply to this organism.
Class: Metabolism > Lipid metabolism

Reactions:
* 1-Acyl-sn-glycerol 3-phosphate => Phosphatidate. Phosphatidate + CoA <=> 1-Acyl-sn-glycerol 3-phosphate + Acyl-CoA (R02241, EC 2.3.1.51). Catalysed by 1-acyl-sn-glycerol-3-phosphate acyltransferase: SR187_6765.
* Acyl phosphate + sn-Glycerol 3-phosphate => 1-Acyl-sn-glycerol 3-phosphate. Acyl phosphate + sn-Glycerol 3-phosphate <=> 1-Acyl-sn-glycerol 3-phosphate + Orthophosphate (R12241, EC 2.3.1.275). Catalysed by acyl phosphate:glycerol-3-phosphate acyltransferase: plsY (SR187_5515).
* 1,2-Diacyl-sn-glycerol => Phosphatidate. ATP + 1,2-Diacyl-sn-glycerol <=> ADP + Phosphatidate (R02240, EC 2.7.1.107). Catalysed by diacylglycerol kinase (ATP): SR187_3515.
* Diglucosyldiacylglycerol => Glycerophosphoglycoglycerolipid. Phosphatidylglycerol + Diglucosyldiacylglycerol <=> 1,2-Diacyl-sn-glycerol + Glycerophosphoglycoglycerolipid (R05081, EC 2.7.8.20). Catalysed by lipoteichoic acid synthase: SR187_6135.
* Digalactosyl-diacylglycerol => 1,2-Diacyl-3-beta-D-galactosyl-sn-glycerol. Digalactosyl-diacylglycerol + H2O <=> 1,2-Diacyl-3-beta-D-galactosyl-sn-glycerol + D-Galactose (R04470, EC 3.2.1.22). Catalysed by alpha-galactosidase: SR187_1070, SR187_3870.
* 1,2-Diacyl-sn-glycerol => 1,2-Diacyl-3-alpha-D-glucosyl-sn-glycerol. UDP-glucose + 1,2-Diacyl-sn-glycerol <=> UDP + 1,2-Diacyl-3-alpha-D-glucosyl-sn-glycerol (R10850, EC 2.4.1.337). Catalysed by 1,2-diacylglycerol 3-alpha-glucosyltransferase: SR187_2940.
* alpha-Kojibiosyldiacylglycerol => Glycerophosphoglycoglycerolipid. Phosphatidylglycerol + alpha-Kojibiosyldiacylglycerol <=> 1,2-Diacyl-sn-glycerol + Glycerophosphoglycoglycerolipid (R10849, EC 2.7.8.20). Catalysed by lipoteichoic acid synthase: SR187_6135.
* Glycerol <=> Glycerone. Glycerol + NAD+ <=> Glycerone + NADH + H+ (R01034, EC 1.1.1.6). Catalysed by glycerol dehydrogenase: SR187_5620.
* Glycerone => Glycerone phosphate. Phosphoenolpyruvate + Glycerone <=> Pyruvate + Glycerone phosphate (R01012, EC 2.7.1.121). Catalysed by phosphoenolpyruvate---glycerone phosphotransferase subunit DhaK: dhaK (SR187_8920); phosphoenolpyruvate---glycerone phosphotransferase subunit DhaL: SR187_8925; phosphoenolpyruvate---glycerone phosphotransferase subunit DhaM: dhaM (SR187_8930).
* D-Glycerate => 2-Phospho-D-glycerate. D-Glycerate + ATP <=> 2-Phospho-D-glycerate + ADP (R08572, EC 2.7.1.165). Catalysed by glycerate 2-kinase: SR187_6615.
* Acyl-[acyl-carrier protein] => Acyl phosphate. Acyl-[acyl-carrier protein] + Orthophosphate <=> Acyl phosphate + Acyl-carrier protein (R12240, EC 2.3.1.274). Catalysed by phosphate acyltransferase: plsX (SR187_0245).
